Glycerolipid metabolism in Cairina moschata

Class: Lipid metabolism. Proteins placed by automatic annotation (unreviewed entries).

Member: diacylglycerol kinase (ATP) (EC 2.7.1.107). Genes: ENSCMMG00000004832.1 (A0A8C3C826), ENSCMMG00000016267.1 (A0A8C3D0W7)
  a 1,2-diacyl-sn-glycerol + ATP = a 1,2-diacyl-sn-glycero-3-phosphate + ADP + H(+) [RHEA:10272]
  1,2-di-(9Z-octadecenoyl)-sn-glycerol + ATP = 1,2-di-(9Z-octadecenoyl)-sn-glycero-3-phosphate + ADP + H(+) [RHEA:40327]
Member: diacylglycerol kinase (ATP) (EC 2.7.1.107); ceramide kinase (EC 2.7.1.138); acylglycerol kinase (EC 2.7.1.94). Genes: ENSCMMG00000013221.1 (A0A8C3CM08)
  a 1,2-diacyl-sn-glycerol + ATP = a 1,2-diacyl-sn-glycero-3-phosphate + ADP + H(+) [RHEA:10272]
  1,2-di-(9Z-octadecenoyl)-sn-glycerol + ATP = 1,2-di-(9Z-octadecenoyl)-sn-glycero-3-phosphate + ADP + H(+) [RHEA:40327]
  an N-acylsphing-4-enine + ATP = an N-acylsphing-4-enine 1-phosphate + ADP + H(+) [RHEA:17929]
  a 2-acylglycerol + ATP = a 2-acyl-sn-glycerol 3-phosphate + ADP + H(+) [RHEA:39847]
  1-hexadecanoyl-sn-glycerol + ATP = 1-hexadecanoyl-sn-glycero-3-phosphate + ADP + H(+) [RHEA:43308]
  N-(hexanoyl)sphing-4-enine + ATP = N-hexanoylsphing-4-enine 1-phosphate + ADP + H(+) [RHEA:43312]
  2-(5Z,8Z,11Z,14Z-eicosatetraenoyl)-glycerol + ATP = 2-(5Z,8Z,11Z,14Z-eicosatetraenoyl)-sn-glycero-3-phosphate + ADP + H(+) [RHEA:43316]
  a monoacylglycerol + ATP = a monoacyl-sn-glycero-3-phosphate + ADP + H(+) [RHEA:19293]
  1-(9Z-octadecenoyl)-sn-glycerol + ATP = 1-(9Z-octadecenoyl)-sn-glycero-3-phosphate + ADP + H(+) [RHEA:41079]
  a 1-acyl-sn-glycerol + ATP = a 1-acyl-sn-glycero-3-phosphate + ADP + H(+) [RHEA:33747]
  1-(5Z,8Z,11Z,14Z-eicosatetraenoyl)-sn-glycerol + ATP = 1-(5Z,8Z,11Z,14Z-eicosatetraenoyl)-sn-glycero-3-phosphate + ADP + H(+) [RHEA:43328]
Member: diacylglycerol kinase (ATP) (EC 2.7.1.107); acylglycerol kinase (EC 2.7.1.94); ceramide kinase (EC 2.7.1.138). Genes: ENSCMMG00000013221.1 (A0A8C3CGH0)
  a 1,2-diacyl-sn-glycerol + ATP = a 1,2-diacyl-sn-glycero-3-phosphate + ADP + H(+) [RHEA:10272]
  1,2-di-(9Z-octadecenoyl)-sn-glycerol + ATP = 1,2-di-(9Z-octadecenoyl)-sn-glycero-3-phosphate + ADP + H(+) [RHEA:40327]
  a monoacylglycerol + ATP = a monoacyl-sn-glycero-3-phosphate + ADP + H(+) [RHEA:19293]
  a 1-acyl-sn-glycerol + ATP = a 1-acyl-sn-glycero-3-phosphate + ADP + H(+) [RHEA:33747]
  1-(5Z,8Z,11Z,14Z-eicosatetraenoyl)-sn-glycerol + ATP = 1-(5Z,8Z,11Z,14Z-eicosatetraenoyl)-sn-glycero-3-phosphate + ADP + H(+) [RHEA:43328]
  1-(9Z-octadecenoyl)-sn-glycerol + ATP = 1-(9Z-octadecenoyl)-sn-glycero-3-phosphate + ADP + H(+) [RHEA:41079]
  1-hexadecanoyl-sn-glycerol + ATP = 1-hexadecanoyl-sn-glycero-3-phosphate + ADP + H(+) [RHEA:43308]
  N-(hexanoyl)sphing-4-enine + ATP = N-hexanoylsphing-4-enine 1-phosphate + ADP + H(+) [RHEA:43312]
  2-(5Z,8Z,11Z,14Z-eicosatetraenoyl)-glycerol + ATP = 2-(5Z,8Z,11Z,14Z-eicosatetraenoyl)-sn-glycero-3-phosphate + ADP + H(+) [RHEA:43316]
  a 2-acylglycerol + ATP = a 2-acyl-sn-glycerol 3-phosphate + ADP + H(+) [RHEA:39847]
  an N-acylsphing-4-enine + ATP = an N-acylsphing-4-enine 1-phosphate + ADP + H(+) [RHEA:17929]
Member: diacylglycerol kinase (ATP) (EC 2.7.1.107). Genes: ENSCMMG00000006055.1 (A0A8C3C926), ENSCMMG00000013380.1 (A0A8C3CH57)
  a 1,2-diacyl-sn-glycerol + ATP = a 1,2-diacyl-sn-glycero-3-phosphate + ADP + H(+) [RHEA:10272]
  1,2-di-(9Z-octadecenoyl)-sn-glycerol + ATP = 1,2-di-(9Z-octadecenoyl)-sn-glycero-3-phosphate + ADP + H(+) [RHEA:40327]
  1-octadecanoyl-2-(5Z,8Z,11Z,14Z-eicosatetraenoyl)-sn-glycerol + ATP = 1-octadecanoyl-2-(5Z,8Z,11Z,14Z-eicosatetraenoyl)-sn-glycero-3-phosphate + ADP + H(+) [RHEA:40323]
Member: diacylglycerol kinase (ATP) (EC 2.7.1.107); alkylglycerol kinase (EC 2.7.1.93). Genes: ENSCMMG00000008084.1 (A0A8C3C0A5)
  a 1,2-diacyl-sn-glycerol + ATP = a 1,2-diacyl-sn-glycero-3-phosphate + ADP + H(+) [RHEA:10272]
  1,2-di-(9Z-octadecenoyl)-sn-glycerol + ATP = 1,2-di-(9Z-octadecenoyl)-sn-glycero-3-phosphate + ADP + H(+) [RHEA:40327]
  1-octadecanoyl-2-(5Z,8Z,11Z,14Z-eicosatetraenoyl)-sn-glycerol + ATP = 1-octadecanoyl-2-(5Z,8Z,11Z,14Z-eicosatetraenoyl)-sn-glycero-3-phosphate + ADP + H(+) [RHEA:40323]
  a 1-O-alkyl-sn-glycerol + ATP = a 1-O-alkyl-sn-glycero-3-phosphate + ADP + H(+) [RHEA:16937]
  1-O-hexadecyl-2-acetyl-sn-glycerol + ATP = 1-O-hexadecyl-2-acetyl-sn-glycero-3-phosphate + ADP + H(+) [RHEA:41676]
  1-O-alkyl-2-acyl-sn-glycerol + ATP = 1-O-alkyl-2-acyl-sn-glycero-3-phosphate + ADP + H(+) [RHEA:44072]
  1-O-hexadecyl-sn-glycerol + ATP = 1-O-hexadecyl-sn-glycero-3-phosphate + ADP + H(+) [RHEA:41672]
Member: diacylglycerol kinase (ATP) (EC 2.7.1.107). Genes: ENSCMMG00000013498.1 (A0A8C3CIZ4)
  a 1,2-diacyl-sn-glycerol + ATP = a 1,2-diacyl-sn-glycero-3-phosphate + ADP + H(+) [RHEA:10272]
  1,2-di-(9Z-octadecenoyl)-sn-glycerol + ATP = 1,2-di-(9Z-octadecenoyl)-sn-glycero-3-phosphate + ADP + H(+) [RHEA:40327]
  1-octadecanoyl-2-(9Z,12Z)-octadecadienoyl-sn-glycerol + ATP = 1-octadecanoyl-2-(9Z,12Z-octadecadienoyl)-sn-glycero-3-phosphate + ADP + H(+) [RHEA:40339]
  1-hexadecanoyl-2-(5Z,8Z,11Z,14Z-eicosatetraenoyl)-sn-glycerol + ATP = 1-hexadecanoyl-2-(5Z,8Z,11Z,14Z-eicosatetraenoyl)-sn-glycero-3-phosphate + ADP + H(+) [RHEA:40335]
  1,2-di-(5Z,8Z,11Z,14Z)-eicosatetraenoyl-sn-glycerol + ATP = 1,2-di-(5Z,8Z,11Z,14Z)-eicosatetraenoyl-sn-glycero-3-phosphate + ADP + H(+) [RHEA:40351]
  1-eicosanoyl-2-(5Z,8Z,11Z,14Z)-eicosatetraenoyl-sn-glycerol + ATP = 1-eicosanoyl-2-(5Z,8Z,11Z,14Z)-eicosatetraenoyl-sn-glycero-3-phosphate + ADP + H(+) [RHEA:40331]
  1,2-di-(9Z,12Z-octadecadienoyl)-sn-glycerol + ATP = 1,2-di-(9Z,12Z-octadecadienoyl)-sn-glycero-3-phosphate + ADP + H(+) [RHEA:40355]
Member: diacylglycerol kinase (ATP) (EC 2.7.1.107). Genes: ENSCMMG00000001223.1 (A0A8C3B740), ENSCMMG00000004832.1 (A0A8C3C3Q6), ENSCMMG00000016267.1 (A0A8C3CWB8)
  1,2-di-(9Z-octadecenoyl)-sn-glycerol + ATP = 1,2-di-(9Z-octadecenoyl)-sn-glycero-3-phosphate + ADP + H(+) [RHEA:40327]
  a 1,2-diacyl-sn-glycerol + ATP = a 1,2-diacyl-sn-glycero-3-phosphate + ADP + H(+) [RHEA:10272]
Member: diacylglycerol kinase (ATP) (EC 2.7.1.107); acylglycerol kinase (EC 2.7.1.94); ceramide kinase (EC 2.7.1.138). Genes: ENSCMMG00000013221.1 (A0A8C3CHZ4)
  1,2-di-(9Z-octadecenoyl)-sn-glycerol + ATP = 1,2-di-(9Z-octadecenoyl)-sn-glycero-3-phosphate + ADP + H(+) [RHEA:40327]
  a 1,2-diacyl-sn-glycerol + ATP = a 1,2-diacyl-sn-glycero-3-phosphate + ADP + H(+) [RHEA:10272]
  a 2-acylglycerol + ATP = a 2-acyl-sn-glycerol 3-phosphate + ADP + H(+) [RHEA:39847]
  1-hexadecanoyl-sn-glycerol + ATP = 1-hexadecanoyl-sn-glycero-3-phosphate + ADP + H(+) [RHEA:43308]
  N-(hexanoyl)sphing-4-enine + ATP = N-hexanoylsphing-4-enine 1-phosphate + ADP + H(+) [RHEA:43312]
  2-(5Z,8Z,11Z,14Z-eicosatetraenoyl)-glycerol + ATP = 2-(5Z,8Z,11Z,14Z-eicosatetraenoyl)-sn-glycero-3-phosphate + ADP + H(+) [RHEA:43316]
  a monoacylglycerol + ATP = a monoacyl-sn-glycero-3-phosphate + ADP + H(+) [RHEA:19293]
  1-(9Z-octadecenoyl)-sn-glycerol + ATP = 1-(9Z-octadecenoyl)-sn-glycero-3-phosphate + ADP + H(+) [RHEA:41079]
  an N-acylsphing-4-enine + ATP = an N-acylsphing-4-enine 1-phosphate + ADP + H(+) [RHEA:17929]
  a 1-acyl-sn-glycerol + ATP = a 1-acyl-sn-glycero-3-phosphate + ADP + H(+) [RHEA:33747]
  1-(5Z,8Z,11Z,14Z-eicosatetraenoyl)-sn-glycerol + ATP = 1-(5Z,8Z,11Z,14Z-eicosatetraenoyl)-sn-glycero-3-phosphate + ADP + H(+) [RHEA:43328]
Member: diacylglycerol kinase (ATP) (EC 2.7.1.107). Genes: ENSCMMG00000006055.1 (A0A8C3C3D0), ENSCMMG00000013380.1 (A0A8C3CJ21)
  1,2-di-(9Z-octadecenoyl)-sn-glycerol + ATP = 1,2-di-(9Z-octadecenoyl)-sn-glycero-3-phosphate + ADP + H(+) [RHEA:40327]
  a 1,2-diacyl-sn-glycerol + ATP = a 1,2-diacyl-sn-glycero-3-phosphate + ADP + H(+) [RHEA:10272]
  1-octadecanoyl-2-(5Z,8Z,11Z,14Z-eicosatetraenoyl)-sn-glycerol + ATP = 1-octadecanoyl-2-(5Z,8Z,11Z,14Z-eicosatetraenoyl)-sn-glycero-3-phosphate + ADP + H(+) [RHEA:40323]
Member: diacylglycerol kinase (ATP) (EC 2.7.1.107). Genes: ENSCMMG00000013498.1 (A0A8C3CHK8)
  1,2-di-(9Z-octadecenoyl)-sn-glycerol + ATP = 1,2-di-(9Z-octadecenoyl)-sn-glycero-3-phosphate + ADP + H(+) [RHEA:40327]
  a 1,2-diacyl-sn-glycerol + ATP = a 1,2-diacyl-sn-glycero-3-phosphate + ADP + H(+) [RHEA:10272]
  1-octadecanoyl-2-(9Z,12Z)-octadecadienoyl-sn-glycerol + ATP = 1-octadecanoyl-2-(9Z,12Z-octadecadienoyl)-sn-glycero-3-phosphate + ADP + H(+) [RHEA:40339]
  1-hexadecanoyl-2-(5Z,8Z,11Z,14Z-eicosatetraenoyl)-sn-glycerol + ATP = 1-hexadecanoyl-2-(5Z,8Z,11Z,14Z-eicosatetraenoyl)-sn-glycero-3-phosphate + ADP + H(+) [RHEA:40335]
  1-eicosanoyl-2-(5Z,8Z,11Z,14Z)-eicosatetraenoyl-sn-glycerol + ATP = 1-eicosanoyl-2-(5Z,8Z,11Z,14Z)-eicosatetraenoyl-sn-glycero-3-phosphate + ADP + H(+) [RHEA:40331]
  1,2-di-(5Z,8Z,11Z,14Z)-eicosatetraenoyl-sn-glycerol + ATP = 1,2-di-(5Z,8Z,11Z,14Z)-eicosatetraenoyl-sn-glycero-3-phosphate + ADP + H(+) [RHEA:40351]
  1,2-di-(9Z,12Z-octadecadienoyl)-sn-glycerol + ATP = 1,2-di-(9Z,12Z-octadecadienoyl)-sn-glycero-3-phosphate + ADP + H(+) [RHEA:40355]
Member: diacylglycerol kinase (ATP) (EC 2.7.1.107). Genes: ENSCMMG00000013498.1 (A0A8C3CNI8)
  1,2-di-(9Z-octadecenoyl)-sn-glycerol + ATP = 1,2-di-(9Z-octadecenoyl)-sn-glycero-3-phosphate + ADP + H(+) [RHEA:40327]
  a 1,2-diacyl-sn-glycerol + ATP = a 1,2-diacyl-sn-glycero-3-phosphate + ADP + H(+) [RHEA:10272]
  1-octadecanoyl-2-(9Z,12Z)-octadecadienoyl-sn-glycerol + ATP = 1-octadecanoyl-2-(9Z,12Z-octadecadienoyl)-sn-glycero-3-phosphate + ADP + H(+) [RHEA:40339]
  1,2-di-(5Z,8Z,11Z,14Z)-eicosatetraenoyl-sn-glycerol + ATP = 1,2-di-(5Z,8Z,11Z,14Z)-eicosatetraenoyl-sn-glycero-3-phosphate + ADP + H(+) [RHEA:40351]
  1-eicosanoyl-2-(5Z,8Z,11Z,14Z)-eicosatetraenoyl-sn-glycerol + ATP = 1-eicosanoyl-2-(5Z,8Z,11Z,14Z)-eicosatetraenoyl-sn-glycero-3-phosphate + ADP + H(+) [RHEA:40331]
  1-hexadecanoyl-2-(5Z,8Z,11Z,14Z-eicosatetraenoyl)-sn-glycerol + ATP = 1-hexadecanoyl-2-(5Z,8Z,11Z,14Z-eicosatetraenoyl)-sn-glycero-3-phosphate + ADP + H(+) [RHEA:40335]
  1,2-di-(9Z,12Z-octadecadienoyl)-sn-glycerol + ATP = 1,2-di-(9Z,12Z-octadecadienoyl)-sn-glycero-3-phosphate + ADP + H(+) [RHEA:40355]
